A KEGG organism pathway
Organism: Saccharomyces eubayanus (Eukaryotes > Fungi > Ascomycetes > Saccharomycetes)
Genes are placed on KEGG's reference pathway by orthology. The organism may not use every step.

## Reaction sequence 1
1. D-Fructose 6-phosphate => D-Glucosamine 6-phosphate. L-Glutamine + D-Fructose 6-phosphate <=> L-Glutamate + D-Glucosamine 6-phosphate (R00768, EC 2.6.1.16). Catalysed by glutamine---fructose-6-phosphate transaminase (isomerizing): DI49_3272, DI49_4173.
2. D-Glucosamine 6-phosphate => N-Acetyl-D-glucosamine 6-phosphate. Acetyl-CoA + D-Glucosamine 6-phosphate <=> CoA + N-Acetyl-D-glucosamine 6-phosphate (R02058, EC 2.3.1.4). Catalysed by glucosamine-phosphate N-acetyltransferase: DI49_1638.
3. N-Acetyl-D-glucosamine 6-phosphate <=> N-Acetyl-alpha-D-glucosamine 1-phosphate (R08193, EC 5.4.2.3). Catalysed by phosphoacetylglucosamine mutase: DI49_1335.
4. N-Acetyl-alpha-D-glucosamine 1-phosphate => UDP-N-acetyl-alpha-D-glucosamine. UTP + N-Acetyl-alpha-D-glucosamine 1-phosphate <=> Diphosphate + UDP-N-acetyl-alpha-D-glucosamine (R00416, EC 2.7.7.23). Catalysed by UDP-N-acetylglucosamine/UDP-N-acetylgalactosamine diphosphorylase: DI49_0967.

## Reaction sequence 2
1. alpha-D-Glucose => alpha-D-Glucose 6-phosphate. ATP + alpha-D-Glucose <=> ADP + alpha-D-Glucose 6-phosphate (R01786, EC 2.7.1.1). Catalysed by hexokinase: DI49_1714, DI49_1730, DI49_3939, DI49_0678, DI49_0716.
2. alpha-D-Glucose 6-phosphate <=> D-Glucose 1-phosphate. D-Glucose 1-phosphate <=> alpha-D-Glucose 6-phosphate (R00959, EC 5.4.2.2). Catalysed by phosphoglucomutase: DI49_3252, DI49_4193, DI49_4364.
3. D-Glucose 1-phosphate <=> UDP-glucose. UTP + D-Glucose 1-phosphate <=> Diphosphate + UDP-glucose (R00289, EC 2.7.7.9). Catalysed by UTP--glucose-1-phosphate uridylyltransferase: DI49_3335, DI49_4836.

## Reaction sequence 3
1. D-Mannose => D-Mannose 6-phosphate. ATP + D-Mannose <=> ADP + D-Mannose 6-phosphate (R01326, EC 2.7.1.1). Catalysed by hexokinase: DI49_1714, DI49_1730, DI49_3939, DI49_0678, DI49_0716.
2. D-Mannose 6-phosphate <=> D-Mannose 1-phosphate (R01818, EC 5.4.2.8). Catalysed by phosphomannomutase: DI49_1612.
3. D-Mannose 1-phosphate <=> GDP-mannose. GTP + D-Mannose 1-phosphate <=> Diphosphate + GDP-mannose (R00885, EC 2.7.7.13). Catalysed by mannose-1-phosphate guanylyltransferase: DI49_1007.

## Reaction sequence 4
1. alpha-D-Galactose => alpha-D-Galactose 1-phosphate. ATP + alpha-D-Galactose <=> ADP + alpha-D-Galactose 1-phosphate (R01092, EC 2.7.1.6). Catalysed by galactokinase: DI49_0199, DI49_1061.
2. alpha-D-Galactose 1-phosphate <=> UDP-alpha-D-galactose. UDP-glucose + alpha-D-Galactose 1-phosphate <=> D-Glucose 1-phosphate + UDP-alpha-D-galactose (R00955, EC 2.7.7.12). Catalysed by UDPglucose--hexose-1-phosphate uridylyltransferase: DI49_0197.

## Further reactions
  N-Acetyl-alpha-D-galactosamine 1-phosphate <=> UDP-N-acetyl-D-galactosamine. UTP + N-Acetyl-alpha-D-galactosamine 1-phosphate <=> Diphosphate + UDP-N-acetyl-D-galactosamine (R10183, EC 2.7.7.83). Catalysed by UDP-N-acetylglucosamine/UDP-N-acetylgalactosamine diphosphorylase: DI49_0967.
  D-Fructose 6-phosphate <=> D-Mannose 6-phosphate. D-Mannose 6-phosphate <=> D-Fructose 6-phosphate (R00772, EC 5.3.1.8). Catalysed by mannose-6-phosphate isomerase: DI49_1397.
  UDP-glucose <=> UDP-alpha-D-galactose (R00291, EC 5.1.3.2). Catalysed by UDP-glucose 4-epimerase: DI49_0198.
  UDP-N-acetyl-alpha-D-glucosamine => Chitin. UDP-N-acetyl-alpha-D-glucosamine + Chitin <=> UDP + Chitin (R02335, EC 2.4.1.16). Catalysed by chitin synthase: DI49_4549, DI49_0202, DI49_1067.
  Chitin => N-Acetyl-D-glucosamine. Chitin + H2O <=> N-Acetyl-D-glucosamine + Chitin (R01206, EC 3.2.1.14). Catalysed by chitinase: DI49_3793, DI49_0547.
  D-Glucosamine => D-Glucosamine 6-phosphate. ATP + D-Glucosamine <=> ADP + D-Glucosamine 6-phosphate (R01961, EC 2.7.1.1). Catalysed by hexokinase: DI49_1714, DI49_1730, DI49_3939, DI49_0678, DI49_0716.
  Chitin => Chitosan. Chitin + n H2O <=> Chitosan + n Acetate (R02333, EC 3.5.1.41). Catalysed by chitin deacetylase: DI49_3812, DI49_3814.
  Chitin => Chitobiose. Chitin + H2O <=> Chitobiose + Chitin (R02334, EC 3.2.1.14). Catalysed by chitinase: DI49_3793, DI49_0547.
  alpha-D-Glucose 6-phosphate <=> beta-D-Fructose 6-phosphate (R02740, EC 5.3.1.9). Catalysed by glucose-6-phosphate isomerase: DI49_1221.
  alpha-D-Glucose 6-phosphate <=> D-Fructose 6-phosphate (R13199, EC 5.3.1.9). Catalysed by glucose-6-phosphate isomerase: DI49_1221.
  D-Fructose => D-Fructose 6-phosphate. ATP + D-Fructose <=> ADP + D-Fructose 6-phosphate (R00760, EC 2.7.1.1). Catalysed by hexokinase: DI49_1714, DI49_1730, DI49_3939, DI49_0678, DI49_0716.

## Other genes on the map
  DI49_2736: CBR1-like protein [K00326; EC 1.6.2.2]
  DI49_3230: MCR1-like protein [K00326; EC 1.6.2.2]
  DI49_3968: PGA3-like protein [K00326; EC 1.6.2.2]
  DI49_4003: AIM33-like protein [K00326; EC 1.6.2.2]

Name of this pathway: Amino sugar and nucleotide sugar metabolism - Saccharomyces eubayanus
KEGG pathway seub00520
Class: Metabolism > Glycan biosynthesis and metabolism

## Modules complete in this genome
  UDP-Glc biosynthesis, Glc => UDP-Glc (M00549)
  UDP-Gal biosynthesis, Gal => UDP-Gal (M00554)
  UDP-GlcNAc biosynthesis, eukaryotes, Fru-6P => UDP-GlcNAc (M00892)
  GDP-Man biosynthesis, Man => GDP-Man (M01015)
  GDP-Man biosynthesis, Fru-6P => GDP-Man (M01000)
